RNA polymerase in Candidatus Moranella endobia PCVAL

Genome GCF_000364725.1 (Gammaproteobacteria); 5 of 16 orthologous groups present.

- RpoA, DNA-directed RNA polymerase, alpha subunit/40 kD subunit (COG0202): MPC_RS01245 (WP_013975790.1, 329 aa)
- RpoB, DNA-directed RNA polymerase, beta subunit/140 kD subunit (COG0085): MPC_RS01335 (WP_015580520.1, 1342 aa)
- RpoC, DNA-directed RNA polymerase, beta' subunit/160 kD subunit (COG0086): MPC_RS01330 (WP_015580519.1, 1402 aa)
- RpoD, DNA-directed RNA polymerase, sigma subunit (sigma70/sigma32) (COG0568): MPC_RS00300 (WP_013975627.1, 611 aa), MPC_RS00395 (WP_013975644.1, 285 aa)
- RpoZ, DNA-directed RNA polymerase, subunit K/omega (COG1758): MPC_RS00080 (WP_013975589.1, 91 aa)
Not found in this genome: RpoE (COG1595), RpoE (COG3343), RpoEps (COG5503), RpoF (COG1460), RpoN (COG1508), FliA (COG1191), RPB5 (COG2012), RPB7 (COG1095), RPB9 (COG1594), RPB11 (COG1761), RPC10 (COG1996)
